Organism: Sphingobacterium paucimobilis HER1398. Proteins placed by automatic annotation (unreviewed entries).

Member: acyl phosphate:glycerol-3-phosphate acyltransferase (EC 2.3.1.275). Genes: plsY (M472_21185, U2HHP0)
  an acyl phosphate + sn-glycerol 3-phosphate = a 1-acyl-sn-glycero-3-phosphate + phosphate [RHEA:34075]
Member: phosphate acyltransferase (EC 2.3.1.274). Genes: plsX (M472_18485, U2J745)
  a fatty acyl-[ACP] + phosphate = an acyl phosphate + holo-[ACP] [RHEA:42292]

Pathway: phospholipid metabolism (lipid metabolism) in Sphingobacterium paucimobilis HER1398.
